Betaine biosynthesis via choline pathway in Glycine max

Class: Amine and polyamine biosynthesis. Proteins placed by automatic annotation (unreviewed entries).

Sub-pathway: betaine aldehyde from choline (monooxygenase route)
Step 1 of 1: choline monooxygenase (EC 1.14.15.7). Genes: LOC100785909 (I1MSJ9)
  choline + 2 reduced [2Fe-2S]-[ferredoxin] + O2 + 2 H(+) = betaine aldehyde hydrate + 2 oxidized [2Fe-2S]-[ferredoxin] + H2O [RHEA:17769]
